Organism: Hordeum vulgare
Source: MapMan bin assignment (PLAZA 5.0)

Helicase activities (15):
Horvu_MOREX_1H01G356700 Horvu_MOREX_1H01G588700 Horvu_MOREX_1H01G617600 Horvu_MOREX_2H01G171700 Horvu_MOREX_2H01G317500 Horvu_MOREX_3H01G285200 Horvu_MOREX_3H01G375300 Horvu_MOREX_4H01G044100 Horvu_MOREX_4H01G386900 Horvu_MOREX_4H01G530900 Horvu_MOREX_6H01G030800 Horvu_MOREX_7H01G177100 Horvu_MOREX_7H01G229400 Horvu_MOREX_7H01G398600 Horvu_MOREX_7H01G580700

Factor (1):
Horvu_MOREX_6H01G563700

Intron-Lariat (ILS) complex (4):
Horvu_MOREX_4H01G287200, Horvu_MOREX_2H01G197400, Horvu_MOREX_5H01G065100, Horvu_MOREX_5H01G739200

MapMan bin: RNA processing > pre-mRNA splicing > spliceosome assembly and disassembly
Identifier: 16.2.7
Parent bin: RNA processing > pre-mRNA splicing
Child terms with annotated genes: RNA processing > pre-mRNA splicing > spliceosome assembly and disassembly > RNA helicase activities (15); RNA processing > pre-mRNA splicing > spliceosome assembly and disassembly > assembly factor (GEMIN2) (1); RNA processing > pre-mRNA splicing > spliceosome assembly and disassembly > Intron-Lariat Spliceosome (ILS) complex (4)
